Organism: Miscanthus sinensis
Source: MsinensisCyc enzyme list, placed on PMN pathways by enzyme name (computationally predicted pathway/genome database)

Reaction steps:
1. H+ + trans-cinnamate + dioxygen + NADPH => H2O + NADP+ + 2-coumarate (EC 1.14.13.14)
   no enzyme is linked to this step in the database
2. UDP-α-D-glucose + 2-coumarate => H+ + trans-β-D-glucosyl-2-hydroxycinnamate + UDP (EC 2.4.1.114)
   enzyme: o-coumarate glucosyltransferase, encoded by Misin16G190400, Misin06G212000, Misin05G239600, Misin06G211800, MisinT250000, Misin02G072000, Misin01G082600, Misin04G176000, Misin04G176100, Misin01G440300, Misin03G300300, MisinT127500, MisinT127700, Misin06G211900
3. trans-β-D-glucosyl-2-hydroxycinnamate => cis-β-D-glucosyl-2-hydroxycinnamate (EC 5.2.1)
   no enzyme is linked to this step in the database
4. cis-β-D-glucosyl-2-hydroxycinnamate + H2O => coumarinate + D-glucopyranose (EC 3.2.1.21)
   no enzyme is linked to this step in the database
5. H+ + coumarinate => coumarin + H2O (spontaneous)

Genes (14): Misin16G190400, Misin06G212000, Misin05G239600, Misin06G211800, MisinT250000, Misin02G072000, Misin01G082600, Misin04G176000, Misin04G176100, Misin01G440300, Misin03G300300, MisinT127500, MisinT127700, Misin06G211900

This is the pathway coumarin biosynthesis (via 2-coumarate)

Identifier: PWY-5176
Pathway class: Coumarins Biosynthesis
Linked pathways: trans-cinnamate -> phenylpropanoid biosynthesis, initial reactions
Evidence in the reference record: experimental
References: PMID 15579073, 16472213, 15579072, 4153528, 13917373, 16661155, 14458750, 13753452, 5921806, 16656000, 5836500, 16662108, 13673026

Summary (from the reference record of this pathway):
ARACYC The presence of this pathway in Arabidopsis has been inferred based on the observation of o- and p-coumarate in Arabidopsis metabolite profilies (Sumner, personal communication). METACYC General background: A widespread group of phenolics in plants termed coumarins constitute lactones of phenylpropanoids with a 2H-benzopyran-2-one nucleus. At least 1000 natural occurring coumarins, among them about 300 simple coumarins have been found in many families of higher plants with an especially high number of structural variations encountered in the Apiaceae. The biosynthesis of the simplest member described in this pathway, i.e. coumarin represents both the specific compound and serves as an eponym of the entire compound class. Coumarin belongs to the most common coumarins in plants. The numerous pharmacological and physiological effects of coumarin and its more complex derivatives such as the furanocoumarins and prenylated coumarins have drawn significant interest of researchers across different scientific areas. Coumarins are known to exhibit anti-inflammatory as well as antioxidant activities and often serve as model compounds for synthetic drugs [PMID 15579073] [PMID 16472213]. Moreover, extensive research into their pharmacological and therapeutic properties for many years has resulted in the acknowledgment of their therapeutic role in the treatment of cancer [PMID 15579072]. About the pathway: In contrast to most of the coumarins, which are biosynthesized through 4-coumaric acid and umbelliferone, the formation of coumarin occurs via 2-coumaric acid [PMID 4153528]. In general phenylalanine and trans-cinnamic acid are considered the precursor for the coumarin biosynthesis but Stoker [PMID 13917373] also reported the formation of coumarin from cis-cinnamic acid. Although free coumarin is found in small amounts in plants their β-glucoside(s) is the predominant accumulating compound. The corresponding glucosyltransferase has been partially purified from and characterized in Melilotus alba [PMID 16661155]. Interestingly, the formed trans-2-coumarate β-D-glucoside was not accepted as substrate for the subsequent β-glucosidase reaction. The enzyme only catalyzed the cis-isomer, i.e. coumarinic acid β-D-glucoside (also referred to as bound coumarin - [PMID 14458750]) forming coumarinate [PMID 13753452]. The way the isomerization occurs is not entirely resolved. While there is strong evidence that the trans-cis isomerization occurs spontaneously by means of UV-light [PMID 5921806] [PMID 16656000] the existence of a light-induced isomerase enzyme system has not been ruled out. Stoker [PMID 5836500] presented evidence for the involvement of an isomerase system in this process and found that plants kept in daylight or in the dark did not significantly differ with regard to the amount of coumarin. The last step of the pathway is the spontaneous lactonization of coumarinate forming coumarin. The typical 'hay' smell of coumarin is only found when plants are wounded. It has been established that the glucosylated coumarins accumulate in the vacuole while the β-glucosidase is located to the extraplasmatic space [PMID 16662108]. Hence, the physical contact of the enzyme and its substrate (coumarin glucosides) only occurs after the breakup of the cell and its organelles. Coumarin itself is not a dead end product but is rather readily further metabolized [PMID 13673026].
